EMBL GEMs Leptolyngbya boryana dg5: Riboflavin metabolism
Organism: Leptolyngbya boryana dg5
3 reactions and 4 genes.
The model file names no subsystems; reactions are grouped by the subsystem or pathway that their identifiers have in BiGG, VMH, KEGG or MetaCyc, so a group may be only a fragment of its pathway.

- FMN + H2O → Phosphate + Riboflavin in the cytosol. ACP1 FMN (EC 3.1.3.2), encoded by WP_017287160.1.
- GTP + 3 H2O → Formate + 2 H+ + Diphosphate + 2 5 Diamino 6 hydroxy 4 5 phosphoribosylamino pyrimidine in the cytosol. GTP cyclohydrolase II, encoded by WP_017286155.1 or WP_017288954.1.
- H+ + H2O + 2 5 Diamino 6 hydroxy 4 5 phosphoribosylamino pyrimidine → 5-Amino-6-(5'-phosphoribosylamino)uracil + Ammonium in the cytosol. Diaminohydroxyphosphoribosylaminopyrimidine deaminase, encoded by WP_017285913.1.

Genes: WP_017287160.1, WP_017285913.1, WP_017286155.1, WP_017288954.1